# Protein homeostasis > ubiquitin-proteasome system > N-degron pathways > Pro/N-degron pathway > GID ubiquitination complex > component GID9

Organism: Allium sativum
Source: MapMan bin assignment (PLAZA 5.0)

Genes assigned to this bin (2):
- Asa4G04658
- Asa6G00488

Identifier: 19.2.1.3.1.9
Parent bin: Protein homeostasis > ubiquitin-proteasome system > N-degron pathways > Pro/N-degron pathway > GID ubiquitination complex
